# Cell cycle organisation > mitosis and meiosis > meiotic recombination > meiotic double strand break processing > MRE11-RAD50-NBS1 (MRN) complex > component NBS1

Organism: Durio zibethinus
Source: MapMan bin assignment (PLAZA 5.0)

Genes assigned to this bin (1):
- Duzib138G1900

Identifier: 13.3.5.3.1.3
Parent bin: Cell cycle organisation > mitosis and meiosis > meiotic recombination > meiotic double strand break processing > MRE11-RAD50-NBS1 (MRN) complex
